Folate biosynthesis in Candidatus Profftella armatura
Subsystem of KBase model GCF_000441555.1, a genome-scale metabolic model of Candidatus Profftella armatura. It holds 4 reactions.
The model file names no subsystems; reactions are grouped by the subsystem or pathway that their identifiers have in BiGG, VMH, KEGG or MetaCyc, so a group may be only a fragment of its pathway.

1. 2-Amino-4-hydroxy-6-(erythro-1,2,3-trihydroxypropyl) dihydropteridine triphosphate phosphohydrolase (alkaline optimum), EC 3.1.3.1
   3 H2O + 7,8-Dihydroneopterin 3'-triphosphate → 3 Phosphate + 3 H+ + Dihydroneopterin  (cytosol)

2. 2-amino-4-hydroxy-6-(D-erythro-1,2,3-trihydroxypropyl)-7,8-dihydropteridine glycolaldehyde-lyase, EC 4.1.2.25
   Dihydroneopterin → Glycolaldehyde + 6-hydroxymethyl dihydropterin  (cytosol)

3. 2-amino-4-hydroxy-6-hydroxymethyl-7,8-dihydropteridine:4-aminobenzoate 2-amino-4-hydroxydihydropteridine-6-methenyltransferase, EC 2.5.1.15
   ABEE + 6-hydroxymethyl dihydropterin → H2O + Dihydropteroate  (cytosol)

4. 7,8-dihydropteroate:L-glutamate ligase (ADP-forming), EC 6.3.2.12, 6.3.2.17
   ATP + L-Glutamate + Dihydropteroate → ADP + Phosphate + H+ + Dihydrofolate  (cytosol)